Organism: Chlorocebus sabaeus
Source: Rat Genome Database Pathway Ontology annotations
Evidence codes: ISO sequence orthology

Genes annotated directly (12):
- PLAU (plasminogen activator, urokinase): ISO PMID:26149056
- PLG (plasminogen): ISO PMID:26149056
- SERPINE1 (serpin family E member 1): ISO PMID:26149056
- SERPINB2 (serpin family B member 2): ISO PMID:26149056
- SERPINF2 (serpin family F member 2): ISO PMID:26149056
- FGA (fibrinogen alpha chain): ISO PMID:26149056
- SERPINE2 (serpin family E member 2): ISO PMID:26149056
- SERPINA5 (serpin family A member 5): ISO PMID:26149056
- PLAT (plasminogen activator, tissue type): ISO PMID:26149056
- FGB (fibrinogen beta chain): ISO PMID:26149056
- CPB2 (carboxypeptidase B2): ISO PMID:26149056
- FGG (fibrinogen gamma chain): ISO PMID:26149056

Pathway: fibrinolysis pathway
The steps leading to the activation of plasminogen and the subsequent breaking down of a fibrin clot - the product of the coagulation cascade.
Identifier: PW:0000481
Parent terms: part of cardiovascular system homeostasis pathway
